ZNF101
Organism: Homo sapiens
Evidence: text mining, prediction, high-throughput screens or automatic expansion of pathway diagrams; not curated as such by hand
Identifier: Q8IZC7
Protein name: Zinc finger protein 101

Text-mined or predicted regulation:
- E2F4 (Transcription factor E2F4) regulates transcription of ZNF101 [HTRIdb, PAZAR, DoRothEA confidence D; PMID 17531812]
- Transcription factors without a cited paper, each regulates transcription of ZNF101: CEBPA, ETS1, FOS, HNF4A, TFAP2C [PAZAR, DoRothEA confidence D]; NFYB, PBX3 [ENCODE-proximal]; ZNF274 [ReMap, DoRothEA confidence D]